One subsystem of EMBL GEMs Spirochaeta thermophila DSM 6578, a genome-scale metabolic model of Spirochaeta thermophila DSM 6578: 6 reactions and 6 genes.
The model file names no subsystems; reactions are grouped by the subsystem or pathway that their identifiers have in BiGG, VMH, KEGG or MetaCyc, so a group may be only a fragment of its pathway.

reaction | equation | compartment | EC | gene rule | PMID
Quinon:iron(III) oxidoreductase | 2 Fe3+ [extracellular space] + Ubiquinol [cytosol] → 2 Fe2+ [extracellular space] + 2 H+ [extracellular space] + Ubiquinone [cytosol] | several | - | - | -
NADH dehydrogenase | 3 H+ [cytosol] + NADH [cytosol] + Ubiquinone [cytosol] → NAD+ [cytosol] + 2 H+ [extracellular space] + Ubiquinol [cytosol] | several | - | WP_014624299.1 or WP_014625102.1 or WP_014625103.1 or WP_014625106.1 | -
Ferredoxin NADH linked hydrogenase | 3 H+ + NADH + Ferredoxin (reduced form 4:2) → 2 H2 + NAD+ + Ferredoxin (oxidized form 4:2) | cytosol | - | WP_014625102.1 and WP_014625103.1 and WP_014625106.1 | -
Ferredoxin NADPH linked hydrogenase | 2 H2 + NADP+ + Ferredoxin (oxidized form 4:2) ⇌ 3 H+ + NADPH + Ferredoxin (reduced form 4:2) | cytosol | - | WP_014625102.1 and WP_014625103.1 and WP_014625106.1 | -
Rubredoxin oxidoreductase | NADH + 2 Rubredoxin oxidized → H+ + NAD+ + 2 Rubredoxin reduced | cytosol | - | WP_014624116.1 and WP_014624368.1 | -
Rubredoxin oxygen reductase | 4 H+ + O2 + 4 Rubredoxin reduced → 2 H2O + 4 Rubredoxin oxidized | cytosol | - | - | -

Subsystem: Energy Metabolism